# Protein translocation > mitochondrion > inner mitochondrion membrane TIM translocation system > component Pam18

Organism: Miscanthus sinensis
Source: MapMan bin assignment (PLAZA 5.0)

Genes assigned to this bin (6):
Misin02G049000, MisinT342800, Misin13G043100, Misin07G129200, Misin06G074700, Misin05G068200

Identifier: 23.2.3.2
Parent bin: Protein translocation > mitochondrion > inner mitochondrion membrane TIM translocation system
